MapMan bin: Vesicle trafficking > post-Golgi trafficking > target membrane fusion > membrane fusion complexes > Qb-type SNARE components > VTI-group component
Species: Marchantia polymorpha
Database: MapMan bin assignment (PLAZA 5.0)
Identifier: 22.3.5.1.2.1
Parent bin: Vesicle trafficking > post-Golgi trafficking > target membrane fusion > membrane fusion complexes > Qb-type SNARE components

Genes assigned to this bin (1):
- Mapoly0019s0067
